Arabinogalactan biosynthesis - Mycobacterium - Mycobacterium tuberculosis H37Rv
KEGG pathway mtu00572
Organism: Mycobacterium tuberculosis H37Rv (Prokaryotes > Bacteria > Actinomycetota > Mycobacterium)
Derived from the reference map by orthology, which does not show that the pathway is active here.
Class: Metabolism > Glycan biosynthesis and metabolism

Just like lipoarabinomannan (map00571), arabinogalactan (AG) is a major heteropolysaccharide found on the mycobacterium cell wall. AG consists of a linear galactan chain of galactofuranosyl (Galf) residues covalently connected to peptidoglycan (PG), with branches of three similar arabinan chains comprising arabinofuranosyl (Araf) residues. The non-reducing ends of arabinans are often covalently attached to the long fatty acids of mycolic acids. Thus, the covalently linked network of PG and mycolylated AG, termed the mycolyl-arabinogalactan-peptidoglycan (mAGP) complex, forms an exceptionally robust cell wall and provides a permeability barrier to antibiotics.

## Galactofuranan biosynthesis, decaprenyl phosphate + UDP-GlcNAc (+ dTDP-Rha/UDP-Galf) => GL-5 (module M00888, complete in this genome)
1) Decaprenol phosphate + UDP-N-acetyl-D-glucosamine => GlcNAc-pyrophosphoryldecaprenol. UDP-N-acetyl-D-glucosamine + Decaprenol phosphate <=> UMP + GlcNAc-pyrophosphoryldecaprenol (R12075, EC 2.7.8.35). Catalysed by UDP-GlcNAc:undecaprenyl-phosphate/decaprenyl-phosphate GlcNAc-1-phosphate transferase: rfe (Rv1302).
2) GlcNAc-pyrophosphoryldecaprenol + dTDP-L-rhamnose => Rhamnosyl-N-acetyl-glucosaminyl-decaprenyl diphosphate. dTDP-L-rhamnose + GlcNAc-pyrophosphoryldecaprenol <=> dTDP + Rhamnosyl-N-acetyl-glucosaminyl-decaprenyl diphosphate (R12077, EC 2.4.1.289). Catalysed by N-acetylglucosaminyl-diphospho-decaprenol L-rhamnosyltransferase: wbbL1 (Rv3265c).
3) Rhamnosyl-N-acetyl-glucosaminyl-decaprenyl diphosphate + UDP-alpha-D-galactofuranose => Glycolipid 3. UDP-alpha-D-galactofuranose + Rhamnosyl-N-acetyl-glucosaminyl-decaprenyl diphosphate <=> UDP + Glycolipid 3 (R12078, EC 2.4.1.287). Catalysed by rhamnopyranosyl-N-acetylglucosaminyl-diphospho-decaprenol beta-1,3/1,4-galactofuranosyltransferase: glfT1 (Rv3782).
4) Glycolipid 3 => Glycolipid 4. UDP-alpha-D-galactofuranose + Glycolipid 3 <=> UDP + Glycolipid 4 (R12079, EC 2.4.1.287). Catalysed by rhamnopyranosyl-N-acetylglucosaminyl-diphospho-decaprenol beta-1,3/1,4-galactofuranosyltransferase: glfT1.
5) Glycolipid 4 => Glycolipid 5. UDP-alpha-D-galactofuranose + Glycolipid 4 <=> UDP + Glycolipid 5 (R12080, EC 2.4.1.288). Catalysed by galactofuranosylgalactofuranosylrhamnosyl-N-acetylglucosaminyl-diphospho-decaprenol beta-1,5/1,6-galactofuranosyltransferase: glfT2 (Rv3808c).

## Further reactions
- AGP + Trehalose monomycolate => mAGP. Trehalose monomycolate + AGP <=> alpha,alpha-Trehalose + mAGP (R13278, EC 2.3.1.-). Catalysed by diacylglycerol O-acyltransferase / trehalose O-mycolyltransferase / mycolyltransferase Ag85: fbpC (Rv0129c), fbpB (Rv1886c), fbpA (Rv3804c).

## Other genes on the map
- aftD (Rv0236c): alpha-(1->3)-arabinofuranosyltransferase [K16648; EC 2.4.2.-]
- aftC (Rv2673): alpha-(1->3)-arabinofuranosyltransferase [K16647; EC 2.4.2.47]
- Rv3267: cell wall biosynthesis protein [K27775]
- Rv3779: transmembrane protein [K22902]
- aftA (Rv3792): arabinofuranosyltransferase [K13686; EC 2.4.2.46]
- embA (Rv3794): arabinosyltransferase A [K11385; EC 2.4.2.-]
- embB (Rv3795): arabinosyltransferase B [K11386; EC 2.4.2.-]
- aftB (Rv3805c): terminal beta-(1->2)-arabinofuranosyltransferase [K13687; EC 2.4.2.-]

## Compounds on the reference map, across all species
Arabinogalactan; Decaprenol phosphate; dTDP-L-rhamnose; Crosslinked peptidoglycan; AGP; Mycobacterial trehalose monomycolate; Trehalose monomycolate; mAGP; UDP-N-acetyl-D-glucosamine; GlcNAc-pyrophosphoryldecaprenol; Rhamnosyl-N-acetyl-glucosaminyl-decaprenyl diphosphate; Glycolipid 3; Glycolipid 4; Glycolipid 5; C50-P-P-GlcNAc-Rha-linked galactan polymer; (Araf)1 (Galf)12 (GlcNAc)1 (LRha)1 (PP-C50)1; UDP-alpha-D-galactofuranose

## Modules complete in this genome
- Galactofuranan biosynthesis, decaprenyl phosphate + UDP-GlcNAc (+ dTDP-Rha/UDP-Galf) => GL-5 (M00888)

## Related pathways
- Mycolic acid biosynthesis; Amino sugar and nucleotide sugar metabolism; Polyketide sugar unit biosynthesis; Peptidoglycan biosynthesis

## References
- Jankute M et al. Genetics of Mycobacterial Arabinogalactan and Lipoarabinomannan Assembly. Microbiol Spectr 2:MGM2-0013-2013 (2014) doi:10.1128/microbiolspec.MGM2-0013-2013
- Jankute M et al. Assembly of the Mycobacterial Cell Wall. Annu Rev Microbiol 69:405-23 (2015) doi:10.1146/annurev-micro-091014-104121
- Angala SK et al. The cell envelope glycoconjugates of Mycobacterium tuberculosis. Crit Rev Biochem Mol Biol 49:361-99 (2014) doi:10.3109/10409238.2014.925420
- Birch HL et al. Biosynthesis of mycobacterial arabinogalactan: identification of a novel alpha(1-->3) arabinofuranosyltransferase. Mol Microbiol 69:1191-206 (2008) doi:10.1111/j.1365-2958.2008.06354.x
- Belanova M et al. Galactosyl transferases in mycobacterial cell wall synthesis. J Bacteriol 190:1141-5 (2008) doi:10.1128/JB.01326-07
- Alderwick LJ et al. Identification of a novel arabinofuranosyltransferase (AftA) involved in cell wall arabinan biosynthesis in Mycobacterium tuberculosis. J Biol Chem 281:15653-61 (2006) doi:10.1074/jbc.M600045200
- McNeil M et al. Location of the mycolyl ester substituents in the cell walls of mycobacteria. J Biol Chem 266:13217-23 (1991) PMID:1906464
- Grzegorzewicz AE et al. Assembling of the Mycobacterium tuberculosis Cell Wall Core. J Biol Chem 291:18867-79 (2016) doi:10.1074/jbc.M116.739227
- Bhamidi S et al. Detailed structural and quantitative analysis reveals the spatial organization of the cell walls of in vivo grown Mycobacterium leprae and in vitro grown Mycobacterium tuberculosis. J Biol Chem 286:23168-77 (2011) doi:10.1074/jbc.M110.210534
